# Solute transport > carrier-mediated transport > CPA superfamily > CPA-1 family > proton:lithium/sodium cation antiporter (SOS1)

Organism: Magnolia biondii
Source: MapMan bin assignment (PLAZA 5.0)

Genes assigned to this bin (2):
- MBI13_g26466_MAGBIO
- MBI13_g17879_MAGBIO

Identifier: 24.2.8.1.2
Parent bin: Solute transport > carrier-mediated transport > CPA superfamily > CPA-1 family
